Organism: Photobacterium gaetbulicola Gung47. Proteins placed by automatic annotation (unreviewed entries).

Sub-pathway: XMP from xanthine
Step 1 of 1: xanthine phosphoribosyltransferase (EC 2.4.2.22); hypoxanthine phosphoribosyltransferase (EC 2.4.2.8). Genes: gpt (H744_2c2995, A0A0C5WD51)
  XMP + diphosphate = xanthine + 5-phospho-alpha-D-ribose 1-diphosphate [RHEA:10800]
  GMP + diphosphate = guanine + 5-phospho-alpha-D-ribose 1-diphosphate [RHEA:25424]
  IMP + diphosphate = hypoxanthine + 5-phospho-alpha-D-ribose 1-diphosphate [RHEA:17973]

Pathway: XMP biosynthesis via salvage pathway (purine metabolism) in Photobacterium gaetbulicola Gung47.
